EMBL GEMs Mycobacterium lentiflavum CSUR P1491: Valine, leucine, and isoleucine metabolism
Organism: Mycobacterium lentiflavum CSUR P1491
14 reactions and 14 genes.
The model file names no subsystems; reactions are grouped by the subsystem or pathway that their identifiers have in BiGG, VMH, KEGG or MetaCyc, so a group may be only a fragment of its pathway.

1. Acetolactate synthase (ACLS), EC 2.2.1.6
   H+ + 2 Pyruvate -> (S)-2-Acetolactate + CO2  (cytosol)
   Genes: WP_090598361.1 or (WP_090601095.1 and WP_090601096.1) or (WP_090601096.1 and WP_090602238.1) or (WP_090601096.1 and WP_090607112.1)

2. Dihydroxy-acid dehydratase (2,3-dihydroxy-3-methylbutanoate) (DHAD1), EC 4.2.1.9
   (R)-2,3-Dihydroxy-3-methylbutanoate -> 3-Methyl-2-oxobutanoate + H2O  (cytosol)
   Genes: WP_090598608.1 or WP_090609539.1

3. 2-isopropylmalate synthase (IPPS), EC 2.3.3.13
   3-Methyl-2-oxobutanoate + Acetyl-CoA + H2O -> 3-Carboxy-3-hydroxy-4-methylpentanoate + Coenzyme A + H+  (cytosol)
   Genes: WP_090609658.1

4. 2-isopropylmalate hydratase (IPPMIb), EC 4.2.1.33
   2-Isopropylmaleate + H2O <-> 3-Carboxy-3-hydroxy-4-methylpentanoate  (cytosol)
   Genes: WP_090601107.1 and WP_090608648.1

5. Valine transaminase (VALTA), EC 2.6.1.6
   2-Oxoglutarate + L-Valine <-> 3-Methyl-2-oxobutanoate + L-Glutamate  (cytosol)
   Genes: WP_090603423.1

6. Isoleucine transaminase (ILETA), EC 2.6.1.42
   2-Oxoglutarate + L-Isoleucine <-> (S)-3-Methyl-2-oxopentanoate + L-Glutamate  (cytosol)
   Genes: WP_090603423.1

7. Leucine transaminase (LEUTA), EC 2.6.1.67
   2-Oxoglutarate + L-Leucine <-> 4-Methyl-2-oxopentanoate + L-Glutamate  (cytosol)
   Genes: WP_090603423.1

8. 3-isopropylmalate dehydrogenase (IPMD), EC 1.1.1.85
   3-Carboxy-2-hydroxy-4-methylpentanoate + Nicotinamide adenine dinucleotide -> 3-Carboxy-4-methyl-2-oxopentanoate + H+ + Nicotinamide adenine dinucleotide - reduced  (cytosol)
   Genes: WP_090601101.1

9. 2-Oxo-4-methyl-3-carboxypentanoate decarboxylation (OMCDC), EC 1.1.1.85
   3-Carboxy-4-methyl-2-oxopentanoate + H+ -> 4-Methyl-2-oxopentanoate + CO2  (cytosol)
   Genes: none (spontaneous)

10. 3-isopropylmalate dehydratase (IPPMIa), EC 4.2.1.33
   3-Carboxy-2-hydroxy-4-methylpentanoate <-> 2-Isopropylmaleate + H2O  (cytosol)
   Genes: WP_090601107.1 and WP_090608648.1

11. L-threonine deaminase (THRD_L), EC 4.3.1.19
   L-Threonine -> 2-Oxobutanoate + Ammonium  (cytosol)
   Genes: WP_090601651.1

12. 2-aceto-2-hydroxybutanoate synthase (ACHBS), EC 2.2.1.6
   2-Oxobutanoate + H+ + Pyruvate -> (S)-2-Aceto-2-hydroxybutanoate + CO2  (cytosol)
   Genes: WP_090598361.1

13. Ketol-acid reductoisomerase (2-Acetolactate) (KARA2), EC 1.1.1.86
   (S)-2-Aceto-2-hydroxybutanoate + H+ + Nicotinamide adenine dinucleotide phosphate - reduced <-> (R)-2,3-Dihydroxy-3-methylpentanoate + Nicotinamide adenine dinucleotide phosphate  (cytosol)
   Genes: WP_090601097.1

14. Dihydroxy-acid dehydratase (2,3-dihydroxy-3-methylpentanoate) (DHAD2), EC 4.2.1.9
   (R)-2,3-Dihydroxy-3-methylpentanoate -> (S)-3-Methyl-2-oxopentanoate + H2O  (cytosol)
   Genes: WP_090609539.1